Pathway: Galactose metabolism - Methanohalophilus halophilus
KEGG pathway mhaz00052
Organism: Methanohalophilus halophilus (Prokaryotes > Archaea > Methanobacteriota > Methanohalophilus)
Projected from a reference pathway through KEGG orthologs, so not all of it need apply to this organism.
Class: Metabolism > Carbohydrate metabolism

## Galactose degradation, Leloir pathway, galactose => alpha-D-glucose-1P (module M00632, partly present)
1) D-Galactose => alpha-D-Galactose. Reaction R10619. No gene is listed for this step.
2) alpha-D-Galactose => alpha-D-Galactose 1-phosphate. Reaction R01092. No gene is listed for this step.
3) alpha-D-Galactose 1-phosphate + UDP-glucose <=> UDP-alpha-D-galactose + D-Glucose 1-phosphate. UDP-glucose + alpha-D-Galactose 1-phosphate <=> D-Glucose 1-phosphate + UDP-alpha-D-galactose (R00955, EC 2.7.7.12). Catalysed by UDPglucose--hexose-1-phosphate uridylyltransferase: BHR79_09725.
4) UDP-alpha-D-galactose <=> UDP-glucose. UDP-glucose <=> UDP-alpha-D-galactose (R00291, EC 5.1.3.2). Catalysed by UDP-glucose 4-epimerase: BHR79_02990.

## Further reactions
  D-Glucose 1-phosphate <=> UDP-glucose. UTP + D-Glucose 1-phosphate <=> Diphosphate + UDP-glucose (R00289, EC 2.7.7.9). Catalysed by UTP--glucose-1-phosphate uridylyltransferase: BHR79_02855.
  D-Glucose 1-phosphate <=> alpha-D-Glucose 6-phosphate (R00959, EC 5.4.2.2). Catalysed by phosphomannomutase / phosphoglucomutase: BHR79_01995.
